Thymidylate biosynthesis in Varibaculum prostatecancerukia EMRHCC 39

Genome GCF_943169825.2 (Actinomycetota); 4 of 7 orthologous groups present.

- NrdD, Anaerobic ribonucleoside-triphosphate reductase (COG1328; EC 1.1.98.6): KO216_RS09495 (WP_215523954.1, 607 aa)
- Dcd, dCTP deaminase (COG0717; EC 3.5.4.13): KO216_RS02475 (WP_215522741.1, 198 aa)
- ThyA, Thymidylate synthase (COG0207; EC 2.1.1.45): KO216_RS03000 (WP_215522850.1, 264 aa)
- Tmk, Thymidylate kinase (COG0125; EC 2.7.4.9): KO216_RS00115 (WP_215522255.1, 249 aa)
Not found in this genome: Dut (COG0756), Dut2 (COG4508), ThyX (COG1351)
